# Methane metabolism - Shewanella alkalitolerans
KEGG pathway shns00680
Organism: Shewanella alkalitolerans (Prokaryotes > Bacteria > other Gammaproteobacteria > Shewanella)
Genes are placed on KEGG's reference pathway by orthology. The organism may not use every step.
Class: Metabolism > Energy metabolism

[Serine biosynthesis, glycerate-3P => serine (module M00020, complete in this genome)]
1. 3-Phospho-D-glycerate => 3-Phosphonooxypyruvate. 3-Phospho-D-glycerate + NAD+ <=> 3-Phosphonooxypyruvate + NADH + H+ (R01513, EC 1.1.1.95). Catalysed by D-3-phosphoglycerate dehydrogenase / 2-oxoglutarate reductase: serA (K0J45_16385).
2. 3-Phosphonooxypyruvate => O-Phospho-L-serine. O-Phospho-L-serine + 2-Oxoglutarate <=> 3-Phosphonooxypyruvate + L-Glutamate (R04173, EC 2.6.1.52). Catalysed by phosphoserine aminotransferase: serC (K0J45_09965).
3. O-Phospho-L-serine => L-Serine. O-Phospho-L-serine + H2O <=> L-Serine + Orthophosphate (R00582, EC 3.1.3.3). Catalysed by phosphoserine phosphatase: serB (K0J45_14425).

[Formaldehyde assimilation, serine pathway (module M00346, partly present)]
1. Glycine => L-Serine. 5,10-Methylenetetrahydrofolate + Glycine + H2O <=> Tetrahydrofolate + L-Serine (R00945, EC 2.1.2.1). Catalysed by glycine hydroxymethyltransferase: K0J45_05920.
2. L-Serine => Hydroxypyruvate. L-Serine + Glyoxylate <=> Hydroxypyruvate + Glycine (R00588, EC 2.6.1.45). Catalysed by alanine-glyoxylate transaminase / serine-glyoxylate transaminase / serine-pyruvate transaminase: K0J45_01505.
3. Hydroxypyruvate => D-Glycerate. D-Glycerate + NAD+ <=> Hydroxypyruvate + NADH + H+ (R01388, EC 1.1.1.29). Catalysed by glycerate dehydrogenase: K0J45_04515.
4. D-Glycerate => 2-Phospho-D-glycerate. Reaction R08572. No gene is listed for this step.
5. 2-Phospho-D-glycerate <=> Phosphoenolpyruvate. 2-Phospho-D-glycerate <=> Phosphoenolpyruvate + H2O (R00658, EC 4.2.1.11). Catalysed by enolase 1/2/3: eno (K0J45_06020).
6. Phosphoenolpyruvate => Oxaloacetate. Orthophosphate + Oxaloacetate <=> H2O + Phosphoenolpyruvate + CO2 (R00345, EC 4.1.1.31). Catalysed by phosphoenolpyruvate carboxylase: ppc (K0J45_01060).
7. Oxaloacetate => (S)-Malate. (S)-Malate + NAD+ <=> Oxaloacetate + NADH + H+ (R00342, EC 1.1.1.37). Catalysed by malate dehydrogenase: mdh (K0J45_04415).
8. (S)-Malate => L-Malyl-CoA. Reaction R01256. No gene is listed for this step.
9. L-Malyl-CoA => Glyoxylate. Reaction R00473. No gene is listed for this step.
10. Glyoxylate => Glycine. Reaction R00588 (K0J45_01505), as in step 2 of module M00346.

[Formaldehyde assimilation, xylulose monophosphate pathway (module M00344, partly present)]
1. Formaldehyde => Glycerone. Reaction R01440. No gene is listed for this step.
2. Glycerone => Glycerone phosphate. Reaction R01011. No gene is listed for this step.
3. Glycerone phosphate <=> D-Fructose 1,6-bisphosphate. D-Fructose 1,6-bisphosphate <=> Glycerone phosphate + D-Glyceraldehyde 3-phosphate (R01068, EC 4.1.2.13). Catalysed by fructose-bisphosphate aldolase, class II: fba (K0J45_03855).
4. D-Fructose 1,6-bisphosphate => D-Fructose 6-phosphate. D-Fructose 1,6-bisphosphate + H2O <=> D-Fructose 6-phosphate + Orthophosphate (R00762, EC 3.1.3.11). Catalysed by fructose-1,6-bisphosphatase I: K0J45_03960.

[Further reactions]
- Acetate <=> Acetyl phosphate. ATP + Acetate <=> ADP + Acetyl phosphate (R00315, EC 2.7.2.1). Catalysed by acetate kinase: ackA (K0J45_12320).
- Acetyl phosphate <=> Acetyl-CoA. Acetyl-CoA + Orthophosphate <=> CoA + Acetyl phosphate (R00230, EC 2.3.1.8). Catalysed by phosphate acetyltransferase: pta (K0J45_12325).
- Acetate <=> Acetyl-CoA. ATP + Acetate + CoA <=> AMP + Diphosphate + Acetyl-CoA (R00235, EC 6.2.1.1). Catalysed by acetyl-CoA synthetase: acs (K0J45_07790).
- (2R)-3-Sulfolactate => 3-Sulfopyruvate. (2R)-3-Sulfolactate + NAD+ <=> 3-Sulfopyruvate + NADH + H+ (R07136, EC 1.1.1.37). Catalysed by malate dehydrogenase: mdh.
- L-Serine => 5,10-Methylenetetrahydromethanopterin. L-Serine + 5,6,7,8-Tetrahydromethanopterin <=> 5,10-Methylenetetrahydromethanopterin + Glycine + H2O (R09099, EC 2.1.2.1). Catalysed by glycine hydroxymethyltransferase: K0J45_05920.
- 2-Phospho-D-glycerate <=> 3-Phospho-D-glycerate (R01518, EC 5.4.2.12). Catalysed by 2,3-bisphosphoglycerate-independent phosphoglycerate mutase: gpmM (K0J45_19495).
- Formate => CO2. Formate + NAD+ <=> H+ + CO2 + NADH (R00519, EC 1.17.1.9). Catalysed by formate dehydrogenase major subunit: K0J45_00290, K0J45_00310, fdhF (K0J45_04125); formate dehydrogenase iron-sulfur subunit: fdh3B (K0J45_00295), fdh3B (K0J45_00315); formate dehydrogenase subunit gamma: K0J45_00300, K0J45_00320, K0J45_01255.
- Pyruvate => Phosphoenolpyruvate. ATP + Pyruvate + H2O <=> AMP + Phosphoenolpyruvate + Orthophosphate (R00199, EC 2.7.9.2). Catalysed by pyruvate, water dikinase: ppsA (K0J45_07870).
- S-(Hydroxymethyl)glutathione => S-Formylglutathione. S-(Hydroxymethyl)glutathione + NAD+ <=> S-Formylglutathione + NADH + H+ (R06983, EC 1.1.1.284). Catalysed by S-(hydroxymethyl)glutathione dehydrogenase / alcohol dehydrogenase: K0J45_07825.
- S-Formylglutathione => Formate. S-Formylglutathione + H2O <=> Formate + Glutathione (R00527, EC 3.1.2.12). Catalysed by S-formylglutathione hydrolase: fghA (K0J45_07830).
- Methylamine => N-Methyl-L-glutamate. Methylamine + L-Glutamate <=> Ammonia + N-Methyl-L-glutamate (R01586, EC 2.1.1.21). Catalysed by methylamine---glutamate N-methyltransferase subunit C: K0J45_15350.
- Trimethylamine N-oxide => Trimethylamine. Trimethylamine + 2 Ferricytochrome c + H2O <=> Trimethylamine N-oxide + 2 Ferrocytochrome c + 2 H+ (R02560, EC 1.7.2.3). Catalysed by trimethylamine-N-oxide reductase (cytochrome c): torA (K0J45_14365).

[Other genes on the map]
- torC (K0J45_14360): pentaheme c-type cytochrome TorC [K03532]
- torD (K0J45_14370): molecular chaperone TorD [K03533]

[Modules complete in this genome]
- Serine biosynthesis, glycerate-3P => serine (M00020)
